Organism: Celerinatantimonas diazotrophica. Proteins placed by automatic annotation (unreviewed entries).

Member: ribonucleoside-diphosphate reductase (EC 1.17.4.1). Genes: EV690_2250 (A0A4R1JM41)
  a 2'-deoxyribonucleoside 5'-diphosphate + [thioredoxin]-disulfide + H2O = a ribonucleoside 5'-diphosphate + [thioredoxin]-dithiol [RHEA:23252]
Other members. Genes: EV690_2251 (A0A4R1JM67)

Pathway: DNA replication (genetic information processing) in Celerinatantimonas diazotrophica.
